Pathway: Lipoic acid metabolism - Alistipes indistinctus
KEGG pathway ait00785
Organism: Alistipes indistinctus (Prokaryotes > Bacteria > Bacteroidota > Alistipes)
Projected from a reference pathway through KEGG orthologs, so not all of it need apply to this organism.
Class: Metabolism > Metabolism of cofactors and vitamins

Lipoic acid biosynthesis, plants and bacteria, octanoyl-ACP => dihydrolipoyl-E2/H (module M00881, complete in this genome)
(1) Octanoyl-[acp] => [Lipoyl-carrier protein E2]-N6-octanoyl-L-lysine. Octanoyl-[acp] + Lipoyl-carrier protein E2 <=> [Lipoyl-carrier protein E2]-N6-octanoyl-L-lysine + Acyl-carrier protein (R12427, EC 2.3.1.181). Catalysed by lipoyl(octanoyl) transferase: lipB (AI2BBH_10270).
(2) [Lipoyl-carrier protein E2]-N6-octanoyl-L-lysine => Enzyme N6-(dihydrolipoyl)lysine. [Lipoyl-carrier protein E2]-N6-octanoyl-L-lysine + [Fe-S] cluster scaffold protein carrying a [4Fe-4S]2+ cluster + 2 S-Adenosyl-L-methionine + 2 Reduced [2Fe-2S] ferredoxin + 8 H+ <=> Enzyme N6-(dihydrolipoyl)lysine + [Fe-S] cluster scaffold protein + 2 Hydrogen sulfide + 4 Fe2+ + 2 L-Methionine + 2 5'-Deoxyadenosine + 2 Oxidized [2Fe-2S] ferredoxin (R12423, EC 2.8.1.8). Catalysed by lipoyl synthase: lipA (AI2BBH_10280).
(3) From the substrate of step 1: Octanoyl-[acp] => [Glycine cleavage system H]-N6-octanoyl-L-lysine. Octanoyl-[acp] + Glycine cleavage system H <=> [Glycine cleavage system H]-N6-octanoyl-L-lysine + Acyl-carrier protein (R12428, EC 2.3.1.181). Catalysed by lipoyl(octanoyl) transferase: lipB.
(4) [Glycine cleavage system H]-N6-octanoyl-L-lysine => Dihydrolipoylprotein. [Glycine cleavage system H]-N6-octanoyl-L-lysine + [Fe-S] cluster scaffold protein carrying a [4Fe-4S]2+ cluster + 2 S-Adenosyl-L-methionine + 2 Reduced [2Fe-2S] ferredoxin + 8 H+ <=> Dihydrolipoylprotein + [Fe-S] cluster scaffold protein + 2 Hydrogen sulfide + 4 Fe2+ + 2 L-Methionine + 2 5'-Deoxyadenosine + 2 Oxidized [2Fe-2S] ferredoxin (R12424, EC 2.8.1.8). Catalysed by lipoyl synthase: lipA.

Glycine cleavage system (module M00621, complete in this genome)
(1) Glycine + Lipoylprotein <=> [Protein]-S8-aminomethyldihydrolipoyllysine + CO2 (R03425, EC 1.4.4.2). Catalysed by glycine cleavage system P protein (glycine dehydrogenase): gcvP (AI2BBH_03100).
(2) [Protein]-S8-aminomethyldihydrolipoyllysine + Tetrahydrofolate <=> Dihydrolipoylprotein + 5,10-Methylenetetrahydrofolate + Ammonia (R04125, EC 2.1.2.10). Catalysed by glycine cleavage system T protein (aminomethyltransferase): gcvT (AI2BBH_16690).
(3) Dihydrolipoylprotein <=> Lipoylprotein. Dihydrolipoylprotein + NAD+ <=> Lipoylprotein + NADH + H+ (R03815, EC 1.8.1.4). Catalysed by dihydrolipoyl dehydrogenase: AI2BBH_15860.
(4) From the substrate of step 2: Glycine + Tetrahydrofolate => Ammonia + 5,10-Methylenetetrahydrofolate. Glycine + Tetrahydrofolate + NAD+ <=> 5,10-Methylenetetrahydrofolate + Ammonia + CO2 + NADH + H+ (R01221, EC 1.4.1.27). Catalysed by glycine cleavage system P protein (glycine dehydrogenase): gcvP; dihydrolipoyl dehydrogenase: AI2BBH_15860; glycine cleavage system T protein (aminomethyltransferase): gcvT; glycine cleavage system H protein: gcvH (AI2BBH_14290).

Further reactions
  [Dihydrolipoyllysine-residue acetyltransferase] S-acetyldihydrolipoyllysine => Acetyl-CoA + Enzyme N6-(dihydrolipoyl)lysine. Acetyl-CoA + Enzyme N6-(dihydrolipoyl)lysine <=> CoA + [Dihydrolipoyllysine-residue acetyltransferase] S-acetyldihydrolipoyllysine (R02569, EC 2.3.1.12). Catalysed by pyruvate dehydrogenase E2 component (dihydrolipoyllysine-residue acetyltransferase): pdhC (AI2BBH_15870).
  Enzyme N6-(dihydrolipoyl)lysine <=> Enzyme N6-(lipoyl)lysine. Enzyme N6-(dihydrolipoyl)lysine + NAD+ <=> Enzyme N6-(lipoyl)lysine + NADH + H+ (R07618, EC 1.8.1.4). Catalysed by dihydrolipoyl dehydrogenase: AI2BBH_15860.
  Links Thiamin diphosphate + 3-Methyl-2-oxobutanoic acid and 2-Methyl-1-hydroxypropyl-ThPP. 3-Methyl-2-oxobutanoic acid + Thiamin diphosphate <=> 2-Methyl-1-hydroxypropyl-ThPP + CO2 (R07599, EC 1.2.4.4). Catalysed by 2-oxoisovalerate dehydrogenase E1 component: AI2BBH_15850.
  Links 2-Methyl-1-hydroxypropyl-ThPP + Enzyme N6-(lipoyl)lysine and Thiamin diphosphate + [Dihydrolipoyllysine-residue (2-methylpropanoyl)transferase] S-(2-methylpropanoyl)dihydrolipoyllysine. 2-Methyl-1-hydroxypropyl-ThPP + Enzyme N6-(lipoyl)lysine <=> [Dihydrolipoyllysine-residue (2-methylpropanoyl)transferase] S-(2-methylpropanoyl)dihydrolipoyllysine + Thiamin diphosphate (R07600, EC 1.2.4.4). Catalysed by 2-oxoisovalerate dehydrogenase E1 component: AI2BBH_15850.
  Links Thiamin diphosphate + 4-Methyl-2-oxopentanoate and 3-Methyl-1-hydroxybutyl-ThPP. 4-Methyl-2-oxopentanoate + Thiamin diphosphate <=> 3-Methyl-1-hydroxybutyl-ThPP + CO2 (R07601, EC 1.2.4.4). Catalysed by 2-oxoisovalerate dehydrogenase E1 component: AI2BBH_15850.
  Links 3-Methyl-1-hydroxybutyl-ThPP + Enzyme N6-(lipoyl)lysine and Thiamin diphosphate + [Dihydrolipoyllysine-residue (2-methylpropanoyl)transferase] S-(3-methylbutanoyl)dihydrolipoyllysine. 3-Methyl-1-hydroxybutyl-ThPP + Enzyme N6-(lipoyl)lysine <=> [Dihydrolipoyllysine-residue (2-methylpropanoyl)transferase] S-(3-methylbutanoyl)dihydrolipoyllysine + Thiamin diphosphate (R07602, EC 1.2.4.4). Catalysed by 2-oxoisovalerate dehydrogenase E1 component: AI2BBH_15850.
  Links Thiamin diphosphate + (S)-3-Methyl-2-oxopentanoic acid and 2-Methyl-1-hydroxybutyl-ThPP. (S)-3-Methyl-2-oxopentanoic acid + Thiamin diphosphate <=> 2-Methyl-1-hydroxybutyl-ThPP + CO2 (R07603, EC 1.2.4.4). Catalysed by 2-oxoisovalerate dehydrogenase E1 component: AI2BBH_15850.
  Links 2-Methyl-1-hydroxybutyl-ThPP + Enzyme N6-(lipoyl)lysine and Thiamin diphosphate + [Dihydrolipoyllysine-residue (2-methylpropanoyl)transferase] S-(2-methylbutanoyl)dihydrolipoyllysine. 2-Methyl-1-hydroxybutyl-ThPP + Enzyme N6-(lipoyl)lysine <=> [Dihydrolipoyllysine-residue (2-methylpropanoyl)transferase] S-(2-methylbutanoyl)dihydrolipoyllysine + Thiamin diphosphate (R07604, EC 1.2.4.4). Catalysed by 2-oxoisovalerate dehydrogenase E1 component: AI2BBH_15850.
  (R)-Lipoate => Lipoyl-AMP. ATP + (R)-Lipoate <=> Diphosphate + Lipoyl-AMP (R07770, EC 6.3.1.20). Catalysed by lipoate---protein ligase: AI2BBH_15800.
  Octanoic acid => [Lipoyl-carrier protein E2]-N6-octanoyl-L-lysine. ATP + Octanoic acid + Lipoyl-carrier protein E2 <=> [Lipoyl-carrier protein E2]-N6-octanoyl-L-lysine + AMP + Diphosphate (R12429, EC 6.3.1.20). Catalysed by lipoate---protein ligase: AI2BBH_15800.
  (R)-Lipoate => Lipoylprotein. ATP + (R)-Lipoate + Glycine cleavage system H <=> Lipoylprotein + AMP + Diphosphate (R12433, EC 6.3.1.20). Catalysed by lipoate---protein ligase: AI2BBH_15800.
  Dihydrolipoate => Dihydrolipoyl-AMP. ATP + Dihydrolipoate <=> Dihydrolipoyl-AMP + Diphosphate (R12434). Catalysed by lipoate---protein ligase: AI2BBH_15800.
  (R)-Lipoate => Enzyme N6-(lipoyl)lysine. ATP + (R)-Lipoate + Lipoyl-carrier protein E2 <=> Enzyme N6-(lipoyl)lysine + AMP + Diphosphate (R12449, EC 6.3.1.20). Catalysed by lipoate---protein ligase: AI2BBH_15800.

Modules complete in this genome
  Glycine cleavage system (M00621)
  Pyruvate oxidation, pyruvate => acetyl-CoA (M00307)
  Lipoic acid biosynthesis, plants and bacteria, octanoyl-ACP => dihydrolipoyl-E2/H (M00881)
